MapMan bin: Lipid metabolism > phytosterol biosynthesis > phytosterol C4-demethylation complex
Species: Eucalyptus grandis
Database: MapMan bin assignment (PLAZA 5.0)
Identifier: 5.5.2
Parent bin: Lipid metabolism > phytosterol biosynthesis
Child terms with annotated genes: Lipid metabolism > phytosterol biosynthesis > phytosterol C4-demethylation complex > methylsterol monooxygenase component SMO1 (2); Lipid metabolism > phytosterol biosynthesis > phytosterol C4-demethylation complex > methylsterol monooxygenase component SMO2 (1); Lipid metabolism > phytosterol biosynthesis > phytosterol C4-demethylation complex > 3-beta hydroxysteroid dehydrogenase component CSD (1); Lipid metabolism > phytosterol biosynthesis > phytosterol C4-demethylation complex > sterone ketoreductase component SKR (8); Lipid metabolism > phytosterol biosynthesis > phytosterol C4-demethylation complex > scaffold protein component ERG28 (1)

Lipid metabolism > phytosterol biosynthesis > phytosterol C4-demethylation complex > methylsterol monooxygenase component SMO1 (2):
- LOC104441851 (very-long-chain aldehyde decarbonylase GL1-10)
- LOC104443730 (methylsterol monooxygenase 1-1)

Lipid metabolism > phytosterol biosynthesis > phytosterol C4-demethylation complex > methylsterol monooxygenase component SMO2 (1):
LOC104422462

Lipid metabolism > phytosterol biosynthesis > phytosterol C4-demethylation complex > 3-beta hydroxysteroid dehydrogenase component CSD (1):
- LOC104436360 (3beta-hydroxysteroid-dehydrogenase/decarboxylase)

Lipid metabolism > phytosterol biosynthesis > phytosterol C4-demethylation complex > sterone ketoreductase component SKR (8):
Eucgr.A02089, Eucgr.K01492, LOC104425252, LOC104425253, LOC104425255, LOC104425256, LOC104425260, LOC104442820

Lipid metabolism > phytosterol biosynthesis > phytosterol C4-demethylation complex > scaffold protein component ERG28 (1):
- Eucgr.F02200
